RNA biosynthesis > organelle machinery > RNA polymerase activities > plastid-encoded RNA polymerase (PEP) complex > regulatory co-factor components > component TAC17
Coffea canephora, MapMan bin assignment (PLAZA 5.0)

Identifier: 15.6.1.2.3.7
Parent bin: RNA biosynthesis > organelle machinery > RNA polymerase activities > plastid-encoded RNA polymerase (PEP) complex > regulatory co-factor components

Genes assigned to this bin (2):
- Cc04_g04650
- Cc08_g04290
